Organism: Marinilactibacillus piezotolerans. Proteins placed by automatic annotation (unreviewed entries).

Member: glucosamine-1-phosphate N-acetyltransferase (EC 2.3.1.157); UDP-N-acetylglucosamine diphosphorylase (EC 2.7.7.23). Genes: glmU (SAMN04488569_10623, A0A1I4B4Q3)
  alpha-D-glucosamine 1-phosphate + acetyl-CoA = N-acetyl-alpha-D-glucosamine 1-phosphate + CoA + H(+) [RHEA:13725]
  N-acetyl-alpha-D-glucosamine 1-phosphate + UTP + H(+) = UDP-N-acetyl-alpha-D-glucosamine + diphosphate [RHEA:13509]

Pathway: LPS lipid A biosynthesis (bacterial outer membrane biogenesis) in Marinilactibacillus piezotolerans.
